Protein translocation > peroxisome > PEX19 insertion system > chaperone component PEX19
Brassica rapa, MapMan bin assignment (PLAZA 5.0)

Identifier: 23.4.2.1
Parent bin: Protein translocation > peroxisome > PEX19 insertion system

Genes assigned to this bin (2):
- BraA03t12501Z
- BraA10t44245Z
